# Phytohormone action > strigolactone > biosynthesis > oxidoreductase (LBO)

Organism: Chenopodium quinoa
Source: MapMan bin assignment (PLAZA 5.0)

Genes assigned to this bin (2):
- LOC110689232 (protein SRG1-like)
- LOC110734507 (protein SRG1-like)

Identifier: 11.9.1.5
Parent bin: Phytohormone action > strigolactone > biosynthesis
